Organism: Indibacter alkaliphilus LW1. Proteins placed by automatic annotation (unreviewed entries).

Member: tRNA (guanine(46)-N(7))-methyltransferase (EC 2.1.1.33). Genes: trmB (A33Q_0810, S2DJJ0)
  guanosine(46) in tRNA + S-adenosyl-L-methionine = N(7)-methylguanosine(46) in tRNA + S-adenosyl-L-homocysteine [RHEA:42708]

Pathway: N(7)-methylguanine-tRNA biosynthesis (trna modification) in Indibacter alkaliphilus LW1.
